Vesicle trafficking > vesicle target membrane fusion > SNARE membrane fusion complexes > Qb-type SNARE components > VTI-group component *(VTI11/12/++)
Solanum tuberosum, MapMan bin assignment (Mercator4 v7, UniTato)

Identifier: 22.8.1.2.1
Parent bin: Vesicle trafficking > vesicle target membrane fusion > SNARE membrane fusion complexes > Qb-type SNARE components

Genes assigned to this bin (2):
- Soltu.DM.03G029890
- Soltu.DM.05G000130
